Gut microbiome atlas model msp_1024: Riboflavin metabolism
Organism: uncultured Selenomonadales bacterium RUG048 (metagenomic species pangenome msp_1024)
10 reactions.
The model file names no subsystems; reactions are grouped by the subsystem or pathway that their identifiers have in BiGG, VMH, KEGG or MetaCyc, so a group may be only a fragment of its pathway.

reaction | equation | compartment | EC | gene rule | PMID
rxn00300: GTP 7,8-8,9-dihydrolase (pyrophosphate-forming) | 3 H2O + GTP => PPi + Formate + H+ + 2,5-Diamino-6-(5'-phosphoribosylamino)-4-pyrimidineone | cytosol | 3.5.4.25 | - | -
rxn02475: 2,5-Diamino-6-hydroxy-4-(5-phosphoribosylamino)-pyrimidine | H2O + H+ + 2,5-Diamino-6-(5'-phosphoribosylamino)-4-pyrimidineone => NH3 + 5-Amino-6--5-phosphoribosylaminouracil | cytosol | 3.5.4.26 | - | -
rxn02474: 5-amino-6-(5-phosphoribitylamino)uracil:NADP+ 1'-oxidoreductase | NADPH + H+ + 5-Amino-6--5-phosphoribosylaminouracil => NADP + 5-Amino-6--5-phosphoribitylaminouracil | cytosol | 1.1.1.193 | - | -
rxn05039: pyrimidine phosphatase | H2O + 5-Amino-6--5-phosphoribitylaminouracil => Phosphate + H+ + 4--1-D-Ribitylamino-5-aminouracil | cytosol | 3.1.3.- | - | -
rxn03080: 6,7-Dimethyl-8-(1-D-ribityl)lumazine:6,7-dimethyl-8-(1-D-ribityl) | 4--1-D-Ribitylamino-5-aminouracil + 3-4-dihydroxy-2-butanone4-phosphate <=> 2 H2O + Phosphate + H+ + 6-7-Dimethyl-8--1-D-ribityllumazine | cytosol | 2.5.1.9 | - | -
rxn00048: 6,7-Dimethyl-8-(1-D-ribityl)lumazine:6,7-dimethyl-8-(1-D-ribityl) | 2 6-7-Dimethyl-8--1-D-ribityllumazine => Riboflavin + 4--1-D-Ribitylamino-5-aminouracil | cytosol | 2.5.1.9 | - | -
rxn00392: ATP:riboflavin 5'-phosphotransferase | ATP + Riboflavin => ADP + FMN | cytosol | 2.7.1.26 | - | -
rxn00122: ATP:FMN adenylyltransferase | ATP + FMN => PPi + FAD | cytosol | 2.7.7.2 | - | -
rxn00391: Riboflavin-5-phosphate phosphohydrolase (acid optimum) | H2O + FMN => Phosphate + H+ + Riboflavin | cytosol | 3.1.3.2 | - | -
rxn05040: 3,4-Dihydroxy-2-butanone 4-phosphate synthase | D-Ribulose5-phosphate => Formate + H+ + 3-4-dihydroxy-2-butanone4-phosphate | cytosol | 4.1.99.12 | - | -